Organism: Zostera marina
Source: PlantRegMap
Method: promoter scan with the factor's binding motif, no further support

Genes with the motif in their promoter (464):
Zosma1020g00010 Zosma103g00190 Zosma103g00240 Zosma104g00100 Zosma104g00130 Zosma104g00260 Zosma104g00330 Zosma104g00400 Zosma106g00290 Zosma106g00420 Zosma107g00500 Zosma108g00020 Zosma108g00110 Zosma108g00380 Zosma10g00270 Zosma10g00380 Zosma110g00280 Zosma110g00290 Zosma114g00050 Zosma114g00800 Zosma115g00290 Zosma115g00310 Zosma116g00320 Zosma116g00480 Zosma116g00670
Zosma117g00130 Zosma117g00160 Zosma11g00280 Zosma120g00100 Zosma121g00100 Zosma121g00300 Zosma121g00360 Zosma121g00440 Zosma122g00360 Zosma122g00690 Zosma122g00860 Zosma124g00250 Zosma124g00310 Zosma126g00020 Zosma126g00120 Zosma126g00190 Zosma128g00250 Zosma128g00260 Zosma128g00280 Zosma12g00530 Zosma132g00350 Zosma135g00160 Zosma135g00220 Zosma135g00290 Zosma136g00230
Zosma137g00460 Zosma139g00140 Zosma139g00170 Zosma139g00180 Zosma139g00390 Zosma139g00400 Zosma13g00490 Zosma13g00530 Zosma13g01000 Zosma13g01120 Zosma140g00110 Zosma145g00250 Zosma146g00330 Zosma146g00340 Zosma152g00180 Zosma154g00350 Zosma154g00430 Zosma155g00010 Zosma155g00190 Zosma155g00240 Zosma155g00470 Zosma158g00300 Zosma158g00330 Zosma159g00390 Zosma159g00410
Zosma159g00530 Zosma15g00170 Zosma15g01130 Zosma15g01140 Zosma15g01450 Zosma160g00060 Zosma162g00220 Zosma163g00210 Zosma166g00210 Zosma166g00220 Zosma166g00700 Zosma166g00720 Zosma169g00430 Zosma170g00310 Zosma171g00470 Zosma171g00530 Zosma171g00540 Zosma174g00060 Zosma174g00330 Zosma176g00070 Zosma176g00290 Zosma176g00340 Zosma177g00010 Zosma178g00210 Zosma178g00480
Zosma17g00150 Zosma17g00620 Zosma17g00630 Zosma17g00720 Zosma17g00810 Zosma181g00470 Zosma182g00080 Zosma182g00090 Zosma182g00330 Zosma182g00470 Zosma185g00240 Zosma185g00470 Zosma186g00170 Zosma188g00230 Zosma18g00100 Zosma18g01290 Zosma190g00070 Zosma192g00030 Zosma192g00310 Zosma192g00530 Zosma192g00540 Zosma192g00580 Zosma193g00030 Zosma195g00310 Zosma196g00150
Zosma196g00290 Zosma19g00180 Zosma19g00620 Zosma19g01020 Zosma19g01500 Zosma1g00340 Zosma1g00370 Zosma1g00650 Zosma1g00660 Zosma1g00810 Zosma1g02290 Zosma1g02620 Zosma1g02690 Zosma1g03260 Zosma1g03330 Zosma1g03900 Zosma200g00140 Zosma200g00150 Zosma203g00010 Zosma205g00190 Zosma205g00200 Zosma208g00230 Zosma208g00240 Zosma208g00330 Zosma208g00440
Zosma209g00150 Zosma209g00210 Zosma209g00330 Zosma20g00300 Zosma20g00450 Zosma20g01000 Zosma20g01360 Zosma211g00180 Zosma212g00020 Zosma213g00050 Zosma213g00080 Zosma215g00410 Zosma216g00240 Zosma218g00230 Zosma218g00240 Zosma21g00660 Zosma21g00800 Zosma223g00060 Zosma226g00030 Zosma226g00230 Zosma226g00290 Zosma22g00180 Zosma22g01400 Zosma231g00130 Zosma231g00170
Zosma23g00300 Zosma23g00400 Zosma23g00770 Zosma23g01400 Zosma246g00230 Zosma24g00350 Zosma24g01140 Zosma24g01180 Zosma24g01190 Zosma24g01440 Zosma24g01500 Zosma250g00120 Zosma252g00010 Zosma252g00140 Zosma256g00080 Zosma256g00180 Zosma259g00080 Zosma25g01630 Zosma269g00180 Zosma26g00970 Zosma26g01040 Zosma26g01070 Zosma26g01080 Zosma26g01220 Zosma278g00070
Zosma278g00080 Zosma278g00170 Zosma27g00300 Zosma27g00330 Zosma27g01040 Zosma27g01290 Zosma27g01300 Zosma280g00020 Zosma280g00050 Zosma283g00030 Zosma287g00080 Zosma287g00260 Zosma288g00080 Zosma28g00270 Zosma28g00840 Zosma28g01030 Zosma290g00070 Zosma290g00150 Zosma29g00100 Zosma29g00430 Zosma29g00460 Zosma29g00910 Zosma29g00930 Zosma29g01710 Zosma2g00210
Zosma2g00230 Zosma2g00940 Zosma2g01590 Zosma2g01680 Zosma2g01740 Zosma2g02660 Zosma2g03090 Zosma2g03160 Zosma2g03390 Zosma2g03470 Zosma300g00010 Zosma305g00030 Zosma306g00030 Zosma306g00040 Zosma306g00230 Zosma307g00240 Zosma309g00040 Zosma310g00190 Zosma313g00030 Zosma313g00040 Zosma314g00160 Zosma318g00020 Zosma31g00710 Zosma31g01470 Zosma32g00530
Zosma32g00900 Zosma330g00170 Zosma331g00050 Zosma33g00010 Zosma33g00120 Zosma340g00090 Zosma340g00100 Zosma342g00120 Zosma345g00060 Zosma34g00020 Zosma34g00340 Zosma35g00230 Zosma35g00590 Zosma35g00620 Zosma361g00020 Zosma361g00040 Zosma361g00050 Zosma366g00120 Zosma367g00050 Zosma367g00070 Zosma36g00260 Zosma36g00560 Zosma374g00070 Zosma37g00660 Zosma38g00070
Zosma38g01230 Zosma38g01390 Zosma392g00020 Zosma398g00070 Zosma39g00220 Zosma39g00600 Zosma3g00070 Zosma3g00550 Zosma3g00870 Zosma3g01060 Zosma406g00030 Zosma40g00270 Zosma418g00010 Zosma419g00050 Zosma42g00250 Zosma42g01060 Zosma42g01230 Zosma43g00290 Zosma43g00860 Zosma446g00170 Zosma44g00050 Zosma44g00420 Zosma44g00430 Zosma44g00700 Zosma44g00910
Zosma44g01150 Zosma452g00160 Zosma456g00060 Zosma458g00070 Zosma458g00080 Zosma462g00060 Zosma463g00030 Zosma46g00360 Zosma46g00550 Zosma46g00650 Zosma477g00010 Zosma47g00700 Zosma486g00080 Zosma486g00130 Zosma48g00220 Zosma48g00250 Zosma48g00350 Zosma48g00440 Zosma48g00620 Zosma48g00630 Zosma48g00670 Zosma495g00060 Zosma49g00160 Zosma49g00760 Zosma49g00980
Zosma49g00990 Zosma49g01180 Zosma4g00080 Zosma4g00820 Zosma4g00830 Zosma4g00840 Zosma4g01760 Zosma4g01990 Zosma50g00040 Zosma50g01030 Zosma51g00450 Zosma521g00010 Zosma52g00210 Zosma52g00720 Zosma52g01080 Zosma53g00190 Zosma53g00690 Zosma53g00980 Zosma53g01020 Zosma54g01000 Zosma54g01030 Zosma55g00700 Zosma56g00820 Zosma56g00990 Zosma56g01270
Zosma56g01560 Zosma56g01590 Zosma57g00280 Zosma584g00050 Zosma58g00780 Zosma58g00820 Zosma58g00920 Zosma59g00310 Zosma59g00670 Zosma59g00710 Zosma5g00240 Zosma5g00280 Zosma5g00740 Zosma5g00780 Zosma5g01250 Zosma5g01960 Zosma5g02290 Zosma5g02470 Zosma5g03020 Zosma607g00010 Zosma60g00220 Zosma60g00230 Zosma637g00030 Zosma63g00220 Zosma65g00040
Zosma65g00050 Zosma66g00810 Zosma67g00330 Zosma68g00360 Zosma69g00330 Zosma69g00500 Zosma69g00540 Zosma69g00550 Zosma69g01040 Zosma6g00200 Zosma6g01210 Zosma6g01550 Zosma6g01590 Zosma6g01760 Zosma6g01820 Zosma6g01960 Zosma6g02160 Zosma70g00300 Zosma70g00360 Zosma70g00780 Zosma70g00830 Zosma71g00320 Zosma72g00450 Zosma730g00040 Zosma73g00110
Zosma74g00880 Zosma75g00350 Zosma76g00700 Zosma76g01090 Zosma76g01100 Zosma77g00690 Zosma78g00110 Zosma78g00650 Zosma78g00830 Zosma79g00260 Zosma79g00640 Zosma7g00830 Zosma7g00920 Zosma7g01820 Zosma806g00020 Zosma80g00090 Zosma80g00100 Zosma80g00110 Zosma80g00580 Zosma81g00260 Zosma81g00360 Zosma81g00770 Zosma82g00130 Zosma82g00530 Zosma82g00630
Zosma82g00770 Zosma82g00810 Zosma84g00040 Zosma84g00170 Zosma84g00260 Zosma85g00700 Zosma86g00240 Zosma86g00390 Zosma87g00650 Zosma87g00720 Zosma87g00790 Zosma87g00800 Zosma87g00950 Zosma88g00080 Zosma88g00240 Zosma89g00170 Zosma89g01220 Zosma90g00170 Zosma90g00200 Zosma91g00680 Zosma92g00260 Zosma93g00270 Zosma93g00340 Zosma93g00760 Zosma96g00030
Zosma96g00530 Zosma97g00740 Zosma97g00750 Zosma97g00920 Zosma98g00360 Zosma99g00320 Zosma99g00550 Zosma9g00460 Zosma9g00540 Zosma9g00790 Zosma9g00910 Zosma9g01120 Zosma9g01150 Zosma9g01300

Regulon: Zosma15g00230 targets
